Molybdopterin biosynthesis in Methylorubrum populi BJ001

Class: Cofactor biosynthesis. Proteins placed by automatic annotation (unreviewed entries).

Member: molybdopterin synthase (EC 2.8.1.12). Genes: Mpop_1507 (B1ZFA0)
  2 [molybdopterin-synthase sulfur-carrier protein]-C-terminal-Gly-aminoethanethioate + cyclic pyranopterin phosphate + H2O = molybdopterin + 2 [molybdopterin-synthase sulfur-carrier protein]-C-terminal Gly-Gly + 2 H(+) [RHEA:26333]
Member: molybdopterin molybdotransferase (EC 2.10.1.1). Genes: Mpop_3707 (B1Z8H0), Mpop_5214 (B1Z9S2), Mpop_2963 (B1ZFG5), Mpop_2964 (B1ZFG6), Mpop_2966 (B1ZFG8)
  adenylyl-molybdopterin + molybdate = Mo-molybdopterin + AMP + H(+) [RHEA:35047]
Member: GTP 3',8-cyclase (EC 4.1.99.22). Genes: moaA (Mpop_2774, B1ZDL1)
  GTP + AH2 + S-adenosyl-L-methionine = (8S)-3',8-cyclo-7,8-dihydroguanosine 5'-triphosphate + 5'-deoxyadenosine + L-methionine + A + H(+) [RHEA:49576]
Member: cyclic pyranopterin monophosphate synthase (EC 4.6.1.17). Genes: moaC (Mpop_5213, B1Z9S1)
  (8S)-3',8-cyclo-7,8-dihydroguanosine 5'-triphosphate = cyclic pyranopterin phosphate + diphosphate [RHEA:49580]
Other members. Genes: Mpop_0936 (B1Z958), Mpop_0985 (B1ZA13)
